Organism: Oryza sativa Japonica Group
Source: MapMan bin assignment (MapMan store resource 541)

Factor (1):
LOC4341539

MapMan bin: Vesicle trafficking > multi-pathway trafficking regulation > vesicle tethering > RAB-GTPase guanyl-nucleotide exchange
Identifier: 22.5.2.3
Parent bin: Vesicle trafficking > multi-pathway trafficking regulation > vesicle tethering
Child terms with annotated genes: Vesicle trafficking > multi-pathway trafficking regulation > vesicle tethering > RAB-GTPase guanyl-nucleotide exchange > RAB-H1 GTPase nucleotide exchange factor (LOT) (1)
